MapMan bin: Protein translocation > nucleus > nucleocytoplasmic transport > nuclear pore complex (NPC) > nuclear basket > nucleoporin (NUP50)
Species: Acer truncatum
Database: MapMan bin assignment (PLAZA 5.0)
Identifier: 23.5.1.1.5.1
Parent bin: Protein translocation > nucleus > nucleocytoplasmic transport > nuclear pore complex (NPC) > nuclear basket

Genes assigned to this bin (1):
- Atru.chr1.3248
